One subsystem of Path2Models BMID000000141846, a genome-scale metabolic model of Coccidioides immitis (strain RS): 80 reactions and 83 genes.
The model assigns no subsystems; reactions are grouped by the KEGG pathway of their KEGG reaction, so a group may be only a fragment of its pathway. Arrows are two-way because the pipeline did not curate directions.

- pyruvate + ATP <=> H(+) + ADP + phosphoenolpyruvate in the intracellular. ATP:pyruvate 2-O-phosphotransferase (EC 2.7.1.40), encoded by CIMG_08032 or CIMG_06562.
- H(+) + pyruvate + GTP <=> H(+) + GDP(2-) + phosphoenolpyruvate in the intracellular. GTP:pyruvate 2-O-phosphotransferase (EC 2.7.1.40), encoded by CIMG_08032 or CIMG_06562.
- thioredoxin + GDP(2-) <=> thioredoxin disulfide + H2O + dGDP in the intracellular. 2'-Deoxyguanosine 5'-diphosphate:oxidized-thioredoxin 2'-oxidoreductase (EC 1.17.4.1), encoded by CIMG_04098 or CIMG_09346.
- dGDP + ADP <=> ATP + dGMP(2-) in the intracellular. ATP:dGMP phosphotransferase (EC 2.7.4.12, 2.7.4.8), encoded by CIMG_07197.
- H2O + dGTP(3-) <=> H(+) + diphosphate(3-) + dGMP(2-) in the intracellular. 2'-Deoxyguanosine 5'-triphosphate diphosphohydrolase (EC 3.5.4.25, 3.6.1.-, 3.6.1.19, 3.6.1.23, 3.6.1.55, 3.6.1.56), encoded by CIMG_06362.
- H2O + L-glutamine zwitterion + 5-phosphoribosyl diphosphate <=> diphosphate(3-) + 5-phosphonato-D-ribosylaminium(1-) + L-glutamate in the intracellular. 5-phosphoribosylamine:diphosphate phospho-alpha-D-ribosyltransferase (glutamate-amidating) (EC 2.4.2.14), encoded by CIMG_10140.
- H2O + 5'-xanthylate(2-) + ATP + L-glutamine zwitterion <=> 2 H(+) + diphosphate(3-) + GMP(3-) + AMP + L-glutamate in the intracellular. Xanthosine-5'-phosphate:L-glutamine amido-ligase (AMP-forming) (EC 6.3.4.1, 6.3.5.2), encoded by CIMG_09582.
- H2O + ATP + L-glutamine zwitterion + N(2)-formyl-N(1)-(5-phospho-D-ribosyl)glycinamide(2-) <=> H(+) + 2-(Formamido)-N1-(5-prime-phosphoribosyl)acetamidine + ADP + L-glutamate + phosphate in the intracellular. 5'-Phosphoribosylformylglycinamide:L-glutamine amido-ligase (ADP-forming) (EC 6.3.5.3), encoded by CIMG_06470.
- H(+) + ATP + 2-(Formamido)-N1-(5-prime-phosphoribosyl)acetamidine <=> H(+) + 5-amino-1-(5-phosphonato-D-ribosyl)imidazol-3-ium + ADP + phosphate in the intracellular. 2-(Formamido)-N1-(5-phosphoribosyl)acetamidine cyclo-ligase (ADP-forming) (EC 6.3.3.1), encoded by CIMG_02796.
- 2 H(+) + 5-amino-1-(5-phosphonato-D-ribosyl)imidazole-4-carboxylate <=> CO(2) + 5-amino-1-(5-phosphonato-D-ribosyl)imidazol-3-ium in the intracellular. 1-(5-phospho-D-ribosyl)-5-amino-4-imidazolecarboxylate carboxy-lyase (EC 4.1.1.21), encoded by CIMG_00790.
- 2 H(+) + urea + H2O <=> CO(2) + 2 NH4(+) in the intracellular. Urea amidohydrolase (EC 3.5.1.5), encoded by CIMG_04935.
- 2 H(+) + H2O + (-)-ureidoglycolate <=> CO(2) + 2 NH4(+) + glyoxylate in the intracellular. (S)-ureidoglycolate amidohydrolase (decarboxylating) (EC 3.5.3.19), encoded by CIMG_02178.
- H(+) + AMP + H2O <=> IMP(2-) + NH4(+) in the intracellular. AMP aminohydrolase (EC 3.5.4.17, 3.5.4.6), encoded by CIMG_02288.
- H(+) + IMP(2-) + L-aspartate(1-) + GTP <=> 2 H(+) + GDP(2-) + N(6)-(1,2-dicarboxylatoethyl)-AMP(4-) + phosphate in the intracellular. IMP:L-aspartate ligase (GDP-forming) (EC 6.3.4.4), encoded by CIMG_03337.
- AMP + fumarate(2-) <=> N(6)-(1,2-dicarboxylatoethyl)-AMP(4-) in the intracellular. N6-(1,2-dicarboxyethyl)AMP AMP-lyase (fumarate-forming) (EC 4.3.2.2), encoded by CIMG_04195.
- H(+) + GMP(3-) + ATP <=> GDP(2-) + ADP in the intracellular. ATP:GMP phosphotransferase (EC 2.7.4.8), encoded by CIMG_07197.
- H(+) + GTP + ADP <=> ATP + GDP(2-) in the intracellular. ATP:GDP phosphotransferase (EC 2.7.4.6, 2.7.4.8), encoded by CIMG_06562 or CIMG_08032.
- H(+) + NADH(2-) + 5'-xanthylate(2-) <=> IMP(2-) + H2O + NAD(+) in the intracellular. IMP:NAD+ oxidoreductase (EC 1.1.1.205), encoded by CIMG_04496.
- H2O + ITP(3-) <=> H(+) + diphosphate(3-) + IMP(2-) in the intracellular. Inosine 5'-triphosphate pyrophosphohydrolase (EC 3.6.1.-, 3.6.1.19, 3.6.1.8), encoded by CIMG_06362.
- IMP(2-) + H2O <=> 5-formamido-1-(5-phospho-D-ribosyl)imidazole-4-carboxamide(2-) in the intracellular. IMP 1,2-hydrolase (decyclizing) (EC 2.1.2.3, 3.5.4.10), encoded by CIMG_09571.
- 10-formyltetrahydrofolate(2-) + 5-amino-1-(5-phospho-D-ribosyl)imidazole-4-carboxamide(2-) <=> 5-formamido-1-(5-phospho-D-ribosyl)imidazole-4-carboxamide(2-) + (6S)-5,6,7,8-tetrahydrofolate in the intracellular. 10-Formyltetrahydrofolate:5'-phosphoribosyl-5-amino-4-imidazolecarboxamide formyltransferase (EC 2.1.2.3), encoded by CIMG_09571 or CIMG_04790 or CIMG_07671.
- ATP + 5-amino-1-(5-phospho-D-ribosyl)imidazole-4-carboxamide(2-) + formate <=> 5-formamido-1-(5-phospho-D-ribosyl)imidazole-4-carboxamide(2-) + ADP + phosphate in the intracellular. 5-formaminoimidazole-4-carboxamide-1-beta-D-ribofuranosyl 5'-monophosphate synthetase (EC 6.3.4.-), encoded by CIMG_09571.
- H(+) + N(2)-formyl-N(1)-(5-phospho-D-ribosyl)glycinamide(2-) + (6S)-5,6,7,8-tetrahydrofolate <=> 10-formyltetrahydrofolate(2-) + N(1)-(5-phospho-D-ribosyl)glycinamide(1-) in the intracellular. 10-Formyltetrahydrofolate:5'-phosphoribosylglycinamide formyltransferase (EC 2.1.2.2), encoded by CIMG_04790 or CIMG_07671 or CIMG_09571.
- H(+) + N(1)-(5-phospho-D-ribosyl)glycinamide(1-) + ADP + phosphate <=> glycine + ATP + 5-phosphonato-D-ribosylaminium(1-) in the intracellular. 5-Phospho-D-ribosylamine:glycine ligase (ADP-forming) (EC 6.3.4.13), encoded by CIMG_02796.
- ATP <=> diphosphate(3-) + 3',5'-cyclic AMP(1-) in the intracellular. ATP diphosphate-lyase (cyclizing; 3',5'-cyclic-AMP-forming) (EC 4.6.1.1), encoded by CIMG_01098.
- H2O + 3',5'-cyclic AMP(1-) <=> H(+) + AMP in the intracellular. adenosine 3',5'-phosphate 5'-nucleotidohydrolase (EC 3.1.4.17, 3.1.4.53), encoded by CIMG_04871.
- ATP + A 3'-phosphopolynucleotide <=> diphosphate(3-) + A 3'-phosphopolynucleotide in the intracellular. ATP:polynucleotide adenylyltransferase (EC 2.7.7.19, 2.7.7.48, 2.7.7.6), encoded by CIMG_00666 or CIMG_00750 or CIMG_00841 or CIMG_01122 or CIMG_02213 or CIMG_02356 or CIMG_02708 or CIMG_03244 or CIMG_03349 or CIMG_03378 or CIMG_03709 or CIMG_04307 or CIMG_04474 or CIMG_04634 or CIMG_04878 or CIMG_05104 or CIMG_05636 or CIMG_06056 or CIMG_06065 or CIMG_06286 or CIMG_06297 or CIMG_07491 or CIMG_07772 or CIMG_07813.
- A 3'-phosphopolynucleotide + GTP <=> diphosphate(3-) + A 3'-phosphopolynucleotide in the intracellular. GTP:RNA guanylyltransferase (DNA-directed) (EC 2.7.7.48, 2.7.7.6), encoded by CIMG_00666 or CIMG_00750 or CIMG_00841 or CIMG_01122 or CIMG_02213 or CIMG_02356 or CIMG_02708 or CIMG_03244 or CIMG_03349 or CIMG_03378 or CIMG_03709 or CIMG_04307 or CIMG_04474 or CIMG_04634 or CIMG_04878 or CIMG_05104 or CIMG_05636 or CIMG_06056 or CIMG_06065 or CIMG_06286 or CIMG_06297 or CIMG_07491 or CIMG_07772 or CIMG_07813.
- diphosphate(3-) + DNA <=> dATP + DNA in the intracellular. Deoxyadenosine 5'-triphosphate:DNA deoxynucleotidyltransferase (DNA-directed) (EC 2.7.7.7), encoded by CIMG_01894 or CIMG_04251 or CIMG_04813 or CIMG_05534 or CIMG_07567 or CIMG_07889 or CIMG_09270 or CIMG_09453 or CIMG_09472 or CIMG_09701 or CIMG_00399 or CIMG_09312.
- ATP + dADP <=> dATP + ADP in the intracellular. ATP:dADP phosphotransferase (EC 2.7.4.6), encoded by CIMG_06562 or CIMG_08032.
- pyruvate + dATP <=> H(+) + dADP + phosphoenolpyruvate in the intracellular. dATP:pyruvate 2-O-phosphotransferase (EC 2.7.1.40), encoded by CIMG_08032 or CIMG_06562.
- thioredoxin + ADP <=> thioredoxin disulfide + H2O + dADP in the intracellular. 2'-Deoxyadenosine 5'-diphosphate:oxidized-thioredoxin 2'-oxidoreductase (EC 1.17.4.1), encoded by CIMG_04098 or CIMG_09346.
- dADP + ADP <=> ATP + dAMP in the intracellular. ATP:dAMP phosphotransferase (EC 2.7.4.11, 2.7.4.3), encoded by CIMG_02525 or CIMG_04815.
- pyruvate + dGTP(3-) <=> H(+) + dGDP + phosphoenolpyruvate in the intracellular. dGTP:pyruvate 2-O-phosphotransferase (EC 2.7.1.40), encoded by CIMG_08032 or CIMG_06562.
- H(+) + ATP + dGDP <=> dGTP(3-) + ADP in the intracellular. ATP:dGDP phosphotransferase (EC 2.7.4.6), encoded by CIMG_06562 or CIMG_08032.
- diphosphate(3-) + DNA <=> dGTP(3-) + DNA in the intracellular. Deoxyguanosine 5'-triphosphate:DNA deoxynucleotidyltransferase (DNA-directed) (EC 2.7.7.7), encoded by CIMG_01894 or CIMG_04251 or CIMG_04813 or CIMG_05534 or CIMG_07567 or CIMG_07889 or CIMG_09270 or CIMG_09453 or CIMG_09472 or CIMG_09701 or CIMG_00399 or CIMG_09312.
- adenine + 5-phosphoribosyl diphosphate <=> diphosphate(3-) + AMP in the intracellular. AMP:diphosphate phospho-D-ribosyltransferase (EC 2.4.2.7, 2.4.2.8), encoded by CIMG_07744.
- 2 H(+) + diphosphate(3-) + GMP(3-) + AMP <=> NH4(+) + 5'-xanthylate(2-) + ATP in the intracellular. Xanthosine-5'-phosphate:ammonia ligase (AMP-forming) (EC 6.3.4.1, 6.3.5.2), encoded by CIMG_09582.
- H(+) + H2O + guanine <=> NH4(+) + 9H-xanthine in the intracellular. Guanine aminohydrolase (EC 3.5.4.3), encoded by CIMG_08451.
- hydrogen peroxide + 7,9-dihydro-1H-purine-2,6,8(3H)-trione <=> 9H-xanthine + H2O + dioxygen in the intracellular. Xanthine:oxygen oxidoreductase (EC 1.17.3.2), encoded by CIMG_01495.
- H2O + hypoxanthine + dioxygen <=> 9H-xanthine + hydrogen peroxide in the intracellular. Hypoxanthine:oxygen oxidoreductase (EC 1.17.1.4, 1.17.3.2, 1.2.3.11), encoded by CIMG_01495.
- 9H-xanthine + alpha-D-ribose 1-phosphate(2-) <=> xanthosine + phosphate in the intracellular. Xanthosine:orthophosphate ribosyltransferase (EC 2.4.2.-, 2.4.2.1), encoded by CIMG_02566.
- H2O + hypoxanthine + NAD(+) <=> H(+) + NADH(2-) + 9H-xanthine in the intracellular. hypoxanthine:NAD+ oxidoreductase (EC 1.1.1.204, 1.17.1.4), encoded by CIMG_01495.
- H(+) + NADH(2-) + 7,9-dihydro-1H-purine-2,6,8(3H)-trione <=> 9H-xanthine + H2O + NAD(+) in the intracellular. xanthine:NAD+ oxidoreductase (EC 1.1.1.204, 1.17.1.4), encoded by CIMG_01495.
- H(+) + NADH(2-) + dioxygen + 7,9-dihydro-1H-purine-2,6,8(3H)-trione <=> 5-hydroxyisouric acid + H2O + NAD(+) in the intracellular. urate,NADH:oxygen oxidoreductase (5-hydroxyisourate forming) (EC 1.14.13.113), encoded by CIMG_04344.
- H2O + dioxygen + 7,9-dihydro-1H-purine-2,6,8(3H)-trione <=> 5-hydroxyisouric acid + hydrogen peroxide in the intracellular. Urate:oxygen oxidoreductase (EC 1.7.3.3), encoded by CIMG_04344.
- H(+) + 5-hydroxy-2-oxo-4-ureido-2,5-dihydro-1H-imidazole-5-carboxylate <=> 5-hydroxyisouric acid + H2O in the intracellular. 5-hydroxyisourate amidohydrolase (EC 3.5.2.17), encoded by CIMG_13732 [CIMG_03697].
- H(+) + diphosphate(3-) + 5'-xanthylate(2-) <=> XTP(3-) + H2O in the intracellular. XTP pyrophosphohydrolase (EC 3.6.1.-, 3.6.1.19), encoded by CIMG_06362.
- H(+) + ATP + sulfate <=> diphosphate(3-) + adenosine 5'-phosphosulfate in the intracellular. ATP:sulfate adenylyltransferase (EC 2.7.7.4), encoded by CIMG_00454.
- P(1),P(4)-bis(5'-adenosyl) tetraphosphate(4-) + sulfate <=> adenosine 5'-phosphosulfate + ATP in the intracellular. APS:ATP adenylyltransferase (EC 2.7.7.53), encoded by CIMG_02169 or CIMG_03373 or CIMG_10131.
- H(+) + 3'-phosphoadenosine-5'-phosphosulfate + ADP <=> adenosine 5'-phosphosulfate + ATP in the intracellular. ATP:adenylylsulfate 3'-phosphotransferase (EC 2.7.1.25), encoded by CIMG_06918 or CIMG_01322.
- H2O + GTP <=> H(+) + diphosphate(3-) + GMP(3-) in the intracellular. GTP diphosphohydrolase (diphosphate-forming) (EC 3.5.4.25, 3.6.1.19, 3.6.1.55, 3.6.1.8, 3.6.1.9), encoded by CIMG_06362.
- H2O + 3',5'-cyclic GMP(1-) <=> H(+) + GMP(3-) in the intracellular. Guanosine 3',5'-cyclic phosphate 5'-nucleotidohydrolase (EC 3.1.4.17, 3.1.4.35), encoded by CIMG_04871.
- guanine + 5-phosphoribosyl diphosphate <=> diphosphate(3-) + GMP(3-) in the intracellular. GMP:diphosphate 5-phospho-alpha-D-ribosyltransferase (EC 2.4.2.22, 2.4.2.7, 2.4.2.8), encoded by CIMG_07744.
- dITP + H2O <=> H(+) + diphosphate(3-) + dIMP in the intracellular. 2'-Deoxyinosine-5'-triphosphate pyrophosphohydrolase (EC 3.6.1.-, 3.6.1.19), encoded by CIMG_06362.
- diphosphate(3-) + 3',5'-cyclic GMP(1-) <=> GTP in the intracellular. GTP diphosphate-lyase (cyclizing; 3',5'-cyclic-GMP-forming) (EC 4.6.1.1, 4.6.1.2), encoded by CIMG_01098.
- 5-phosphoribosyl diphosphate + 5-amino-4-imidazolecarboxyamide <=> diphosphate(3-) + 5-amino-1-(5-phospho-D-ribosyl)imidazole-4-carboxamide(2-) in the intracellular. 1-(5'-Phosphoribosyl)-5-amino-4-imidazolecarboxamide:pyrophosphate phosphoribosyltransferase (EC 2.4.2.7), encoded by CIMG_07744.
- (2S)-2-[5-amino-1-(5-O-phosphonato-beta-D-ribosyl)imidazole-4-carboxamido]succinate <=> 5-amino-1-(5-phospho-D-ribosyl)imidazole-4-carboxamide(2-) + fumarate(2-) in the intracellular. 1-(5'-Phosphoribosyl)-5-amino-4-(N-succinocarboxamide)-imidazole AMP-lyase (EC 4.3.2.2), encoded by CIMG_04195.
- H(+) + AMP + 5-phosphoribosyl diphosphate <=> ATP + D-ribose 5-phosphate in the intracellular. ATP:D-ribose-5-phosphate diphosphotransferase (EC 2.7.6.1), encoded by CIMG_01481 or CIMG_05468.
- alpha-D-ribose 1-phosphate(2-) <=> D-ribose 5-phosphate in the intracellular. D-Ribose 1,5-phosphomutase (EC 5.4.2.2, 5.4.2.7), encoded by CIMG_03640 or CIMG_05512.
- H2O + ADP-D-ribose <=> 2 H(+) + AMP + D-ribose 5-phosphate in the intracellular. ADP-ribose ribophosphohydrolase (EC 3.6.1.-, 3.6.1.13, 3.6.1.21, 3.6.1.53), encoded by CIMG_05958.
- H(+) + (2S)-2-[5-amino-1-(5-O-phosphonato-beta-D-ribosyl)imidazole-4-carboxamido]succinate + ADP + phosphate <=> ATP + L-aspartate(1-) + 5-amino-1-(5-phosphonato-D-ribosyl)imidazole-4-carboxylate in the intracellular. 1-(5-Phosphoribosyl)-5-amino-4-carboxyimidazole:L-aspartate ligase (ADP-forming) (EC 6.3.2.6), encoded by CIMG_00413.
- ATP + ADP <=> ATP + ADP in the intracellular. ATP:ADP phosphatransferase (EC 2.4.2.12, 2.7.4.6, 3.6.4.10), encoded by CIMG_06562 or CIMG_08032.
- AMP + ATP <=> 2 ADP in the intracellular. ATP:AMP phosphotransferase (EC 2.7.4.3), encoded by CIMG_02525 or CIMG_04815.
- H(+) + AMP + ADP <=> adenosine + ATP in the intracellular. ATP:adenosine 5'-phosphotransferase (EC 2.7.1.20, 2.7.1.74), encoded by CIMG_06031.
- adenosine + phosphate <=> adenine + alpha-D-ribose 1-phosphate(2-) in the intracellular. Adenosine:phosphate alpha-D-ribosyltransferase (EC 2.4.2.1, 2.4.2.28), encoded by CIMG_02566.
- adenine + 2-deoxy-alpha-D-ribose 1-phosphate(2-) <=> 2'-deoxyadenosine + phosphate in the intracellular. Deoxyadenosine:orthophosphate ribosyltransferase (EC 2.4.2.1, 2.4.2.4), encoded by CIMG_02566.
- H2O + adenosine <=> adenine + beta-D-ribose in the intracellular. Adenosine ribohydrolase (EC 3.2.2.1, 3.2.2.7, 3.2.2.8), encoded by CIMG_02566.
- hypoxanthine + alpha-D-ribose 1-phosphate(2-) <=> inosine + phosphate in the intracellular. inosine:phosphate alpha-D-ribosyltransferase (EC 2.4.2.1, 2.4.2.15, 2.4.2.44), encoded by CIMG_02566.
- guanine + alpha-D-ribose 1-phosphate(2-) <=> guanosine + phosphate in the intracellular. guanosine:phosphate alpha-D-ribosyltransferase (EC 2.4.2.1, 2.4.2.15), encoded by CIMG_02566.
- adenosine + phosphate <=> AMP + H2O in the intracellular. Adenosine 5'-monophosphate phosphohydrolase (EC 3.1.3.1, 3.1.3.2, 3.1.3.31, 3.1.3.5, 3.1.3.6, 3.6.1.11, 3.6.1.5, 3.6.1.9), encoded by CIMG_06031.
- hypoxanthine + 2-deoxy-alpha-D-ribose 1-phosphate(2-) <=> phosphate + 2'-deoxyinosine in the intracellular. Deoxyinosine:orthophosphate ribosyltransferase (EC 2.4.2.1, 2.4.2.4), encoded by CIMG_02566.
- H(+) + ATP + IDP <=> ITP(3-) + ADP in the intracellular. ATP:IDP phosphotransferase (EC 2.7.4.6), encoded by CIMG_06562.
- guanine + 2-deoxy-alpha-D-ribose 1-phosphate(2-) <=> 2'-deoxyguanosine + phosphate in the intracellular. Deoxyguanosine:orthophosphate ribosyltransferase (EC 2.4.2.1, 2.4.2.4), encoded by CIMG_02566.
- H2O + Allantoin <=> H(+) + allantoate in the intracellular. Allantoin amidohydrolase (EC 3.5.2.5), encoded by CIMG_01857.
- H2O + allantoate <=> urea + (-)-ureidoglycolate in the intracellular. Allantoate amidinohydrolase (EC 3.5.3.4), encoded by CIMG_03428.
- 2 H(+) + guanosine 3',5'-bis(diphosphate) + phosphate <=> H(+) + guanosine 3'-diphosphate 5'-triphosphate + H2O in the intracellular. guanosine 3'-diphosphate 5'-triphosphate 5'-phosphohydrolase (EC 3.6.1.11, 3.6.1.40), encoded by CIMG_06554.
- dIDP + ATP <=> dITP + ADP in the intracellular. ATP:dIDP phosphotransferase (EC 2.7.4.6), encoded by CIMG_06562.
- H(+) + ATP + ADP <=> P(1),P(4)-bis(5'-adenosyl) tetraphosphate(4-) + phosphate in the intracellular. ADP:ATP adenylyltransferase (EC 2.7.7.53), encoded by CIMG_02169 or CIMG_03373 or CIMG_10131.
- H2O + P(1),P(3)-bis(5'-adenosyl) triphosphate(4-) <=> 2 H(+) + AMP + ADP in the intracellular. P1,P3-bis(5'-adenosyl)-triphosphate adenylohydrolase (EC 3.6.1.29), encoded by CIMG_13261 [CIMG_08138].

Genes: CIMG_08032, CIMG_06562, CIMG_01481, CIMG_05468, CIMG_03640, CIMG_05512, CIMG_04098, CIMG_09346, CIMG_01495, CIMG_10140, CIMG_02796, CIMG_04790, CIMG_07671, CIMG_09571, CIMG_04195, CIMG_00413, CIMG_00790, CIMG_04871, CIMG_01098, CIMG_00666, CIMG_00750, CIMG_00841, CIMG_01122, CIMG_02213, CIMG_02356, CIMG_02708, CIMG_03244, CIMG_03349, CIMG_03378, CIMG_03709, CIMG_04307, CIMG_04474, CIMG_04634, CIMG_04878, CIMG_05104, CIMG_05636, CIMG_06056, CIMG_06065, CIMG_06286, CIMG_06297, CIMG_07491, CIMG_07772, CIMG_07813, CIMG_01894, CIMG_04251, CIMG_04813, CIMG_05534, CIMG_07567, CIMG_07889, CIMG_09270, CIMG_09453, CIMG_09472, CIMG_09701, CIMG_00399, CIMG_09312, CIMG_02525, CIMG_04815, CIMG_03337, CIMG_02288, CIMG_06031, CIMG_07744, CIMG_02566, CIMG_04496, CIMG_09582, CIMG_07197, CIMG_08451, CIMG_03428, CIMG_01857, CIMG_04344, CIMG_04935, CIMG_02169, CIMG_03373, CIMG_10131, CIMG_02178, CIMG_13732, CIMG_06554, CIMG_00454, CIMG_06918, CIMG_01322, CIMG_06470, CIMG_06362, CIMG_05958, CIMG_13261

Subsystem: Purine metabolism